S-adenosyl-L-methionine biosynthesis in Dicentrarchus labrax

Class: Amino-acid biosynthesis. Proteins placed by automatic annotation (unreviewed entries).

Sub-pathway: S-adenosyl-L-methionine from L-methionine
Step 1 of 1: methionine adenosyltransferase (EC 2.5.1.6). Genes: mat1a (A0A8C4D966), LOC127373330 (A0A8C4DHT4), mat2aa (A0A8C4GVX6), ENSDLAG00005020467.2 (A0A8C4HQC8), mat2ab (A0A8C4IQ86)
  L-methionine + ATP + H2O = S-adenosyl-L-methionine + phosphate + diphosphate [RHEA:21080]

Not placed at a step:
Other members. Genes: mat2b (A0A8C4F535)
